Organism: Chenopodium quinoa
Source: MapMan bin assignment (PLAZA 5.0)

Genes assigned to this bin (1):
- LOC110701222 (zinc finger CCCH domain-containing protein 3-like)

MapMan bin: RNA processing > pre-mRNA splicing > U12-type-intron-specific minor spliceosome > U11/U12 small nuclear ribonucleoprotein particle (snRNP) > protein factor (U11/U12-20K)
Identifier: 16.2.4.2.1
Parent bin: RNA processing > pre-mRNA splicing > U12-type-intron-specific minor spliceosome > U11/U12 small nuclear ribonucleoprotein particle (snRNP)
